MapMan bin: Vesicle trafficking > multi-pathway trafficking regulation > vesicle tethering > RAB-GTPase activities > D-class RAB GTPase
Species: Marchantia polymorpha
Database: MapMan bin assignment (MapMan store resource 538)
Identifier: 22.5.2.1.4
Parent bin: Vesicle trafficking > multi-pathway trafficking regulation > vesicle tethering > RAB-GTPase activities

Genes assigned to this bin (2):
- mapoly0007s0067
- mapoly0072s0030
